MapMan bin: Coenzyme metabolism > FMN/FAD biosynthesis > pyrimidine reductase (PyrR)
Species: Chenopodium quinoa
Database: MapMan bin assignment (PLAZA 5.0)
Identifier: 7.10.5
Parent bin: Coenzyme metabolism > FMN/FAD biosynthesis

Genes assigned to this bin (2):
- LOC110701084 (riboflavin biosynthesis protein PYRR, chloroplastic-like)
- LOC110736415 (riboflavin biosynthesis protein PYRR, chloroplastic-like)
